D-alanine biosynthesis in Prevotella vespertina

Class: Amino-acid biosynthesis. Proteins placed by automatic annotation (unreviewed entries).

Sub-pathway: D-alanine from L-alanine
Step 1 of 1: alanine racemase (EC 5.1.1.1). Genes: F0475_07870 (A0A7C9LDY7)
  L-alanine = D-alanine [RHEA:20249]
